EIF5A hypusination in Pyrococcus yayanosii CH1

Class: Protein modification. Proteins placed by automatic annotation (unreviewed entries).

Member: deoxyhypusine synthase (EC 2.5.1.46). Genes: dys (PYCH_07310, F8AIU4)
  [eIF5A protein]-L-lysine + spermidine = [eIF5A protein]-deoxyhypusine + propane-1,3-diamine [RHEA:33299]
